A KEGG organism pathway
Organism: Granulosicoccus antarcticus (Prokaryotes > Bacteria > other Gammaproteobacteria > Granulosicoccus)
The steps and any description are KEGG's general ones. This genome's genes are matched to them by orthology.

## Reactions
  L-Tyrosine => L-Tyrosyl-tRNA(Tyr). ATP + L-Tyrosine + tRNA(Tyr) <=> AMP + Diphosphate + L-Tyrosyl-tRNA(Tyr) (R02918, EC 6.1.1.1). Catalysed by tyrosyl-tRNA synthetase: tyrS (IMCC3135_06140).
  L-Alanine => L-Alanyl-tRNA. ATP + L-Alanine + tRNA(Ala) <=> AMP + Diphosphate + L-Alanyl-tRNA (R03038, EC 6.1.1.7). Catalysed by alanyl-tRNA synthetase: alaS (IMCC3135_11900).
  L-Arginine => L-Arginyl-tRNA(Arg). ATP + L-Arginine + tRNA(Arg) <=> AMP + Diphosphate + L-Arginyl-tRNA(Arg) (R03646, EC 6.1.1.19). Catalysed by arginyl-tRNA synthetase: argS_1 (IMCC3135_01470), argS_2 (IMCC3135_02605).
  L-Asparagine => L-Asparaginyl-tRNA(Asn). ATP + L-Asparagine + tRNA(Asn) <=> AMP + Diphosphate + L-Asparaginyl-tRNA(Asn) (R03648, EC 6.1.1.22). Catalysed by asparaginyl-tRNA synthetase: asnS (IMCC3135_04750).
  L-Asparaginyl-tRNA(Asn) => L-Aspartyl-tRNA(Asn). L-Asparaginyl-tRNA(Asn) + L-Glutamate + Orthophosphate + ADP <=> L-Aspartyl-tRNA(Asn) + L-Glutamine + ATP + H2O (R04212, EC 6.3.5.6). Catalysed by aspartyl-tRNA(Asn)/glutamyl-tRNA(Gln) amidotransferase subunit A: gatA_2 (IMCC3135_10620), amiD_1 (IMCC3135_13075), gatA_3 (IMCC3135_26790); aspartyl-tRNA(Asn)/glutamyl-tRNA(Gln) amidotransferase subunit B: gatB (IMCC3135_10625); aspartyl-tRNA(Asn)/glutamyl-tRNA(Gln) amidotransferase subunit C: gatC (IMCC3135_10615).
  L-Cysteine => L-Cysteinyl-tRNA(Cys). ATP + L-Cysteine + tRNA(Cys) <=> AMP + Diphosphate + L-Cysteinyl-tRNA(Cys) (R03650, EC 6.1.1.16). Catalysed by cysteinyl-tRNA synthetase: cysS (IMCC3135_21870).
  L-Glutamine => Glutaminyl-tRNA. ATP + L-Glutamine + tRNA(Gln) <=> AMP + Diphosphate + Glutaminyl-tRNA (R03652, EC 6.1.1.18). Catalysed by glutaminyl-tRNA synthetase: glnS (IMCC3135_32060).
  Glutaminyl-tRNA => L-Glutamyl-tRNA(Gln). Glutaminyl-tRNA + L-Glutamate + Orthophosphate + ADP <=> L-Glutamyl-tRNA(Gln) + L-Glutamine + ATP + H2O (R03905, EC 6.3.5.7). Catalysed by aspartyl-tRNA(Asn)/glutamyl-tRNA(Gln) amidotransferase subunit A: gatA_2, amiD_1, gatA_3; aspartyl-tRNA(Asn)/glutamyl-tRNA(Gln) amidotransferase subunit B: gatB; aspartyl-tRNA(Asn)/glutamyl-tRNA(Gln) amidotransferase subunit C: gatC.
  Glycine => Glycyl-tRNA(Gly). ATP + Glycine + tRNA(Gly) <=> AMP + Diphosphate + Glycyl-tRNA(Gly) (R03654, EC 6.1.1.14). Catalysed by glycyl-tRNA synthetase alpha chain: glyQ (IMCC3135_04890); glycyl-tRNA synthetase beta chain: glyS (IMCC3135_04895).
  L-Histidine => L-Histidyl-tRNA(His). ATP + L-Histidine + tRNA(His) <=> AMP + Diphosphate + L-Histidyl-tRNA(His) (R03655, EC 6.1.1.21). Catalysed by histidyl-tRNA synthetase: hisS (IMCC3135_24065).
  L-Isoleucine => L-Isoleucyl-tRNA(Ile). ATP + L-Isoleucine + tRNA(Ile) <=> AMP + Diphosphate + L-Isoleucyl-tRNA(Ile) (R03656, EC 6.1.1.5). Catalysed by isoleucyl-tRNA synthetase: ileS (IMCC3135_01640).
  L-Leucine => L-Leucyl-tRNA. ATP + L-Leucine + tRNA(Leu) <=> AMP + Diphosphate + L-Leucyl-tRNA (R03657, EC 6.1.1.4). Catalysed by leucyl-tRNA synthetase: leuS (IMCC3135_08220).
  L-Lysine => L-Lysyl-tRNA. ATP + L-Lysine + tRNA(Lys) <=> AMP + Diphosphate + L-Lysyl-tRNA (R03658, EC 6.1.1.6). Catalysed by lysyl-tRNA synthetase, class II: lysS (IMCC3135_26565).
  L-Methionine => L-Methionyl-tRNA. ATP + L-Methionine + tRNA(Met) <=> AMP + Diphosphate + L-Methionyl-tRNA (R03659, EC 6.1.1.10). Catalysed by methionyl-tRNA synthetase: metG (IMCC3135_01540).
  L-Methionyl-tRNA + 10-Formyltetrahydrofolate <=> Tetrahydrofolate + N-Formylmethionyl-tRNA (R03940, EC 2.1.2.9). Catalysed by methionyl-tRNA formyltransferase: fmt (IMCC3135_06785), arnA (IMCC3135_27335).
  L-Phenylalanine => L-Phenylalanyl-tRNA(Phe). ATP + L-Phenylalanine + tRNA(Phe) <=> AMP + Diphosphate + L-Phenylalanyl-tRNA(Phe) (R03660, EC 6.1.1.20). Catalysed by phenylalanyl-tRNA synthetase alpha chain: pheS (IMCC3135_24655); phenylalanyl-tRNA synthetase beta chain: pheT (IMCC3135_24650).
  L-Proline => L-Prolyl-tRNA(Pro). ATP + L-Proline + tRNA(Pro) <=> AMP + Diphosphate + L-Prolyl-tRNA(Pro) (R03661, EC 6.1.1.15). Catalysed by prolyl-tRNA synthetase: proS (IMCC3135_30135).
  L-Serine => L-Seryl-tRNA(Ser). ATP + L-Serine + tRNA(Ser) <=> AMP + Diphosphate + L-Seryl-tRNA(Ser) (R03662, EC 6.1.1.11). Catalysed by seryl-tRNA synthetase: serS (IMCC3135_24470).
  L-Threonine => L-Threonyl-tRNA(Thr). ATP + L-Threonine + tRNA(Thr) <=> AMP + Diphosphate + L-Threonyl-tRNA(Thr) (R03663, EC 6.1.1.3). Catalysed by threonyl-tRNA synthetase: thrS (IMCC3135_24675).
  L-Tryptophan => L-Tryptophanyl-tRNA(Trp). ATP + L-Tryptophan + tRNA(Trp) <=> AMP + Diphosphate + L-Tryptophanyl-tRNA(Trp) (R03664, EC 6.1.1.2). Catalysed by tryptophanyl-tRNA synthetase: trpS (IMCC3135_00575).
  L-Valine => L-Valyl-tRNA(Val). ATP + L-Valine + tRNA(Val) <=> AMP + Diphosphate + L-Valyl-tRNA(Val) (R03665, EC 6.1.1.9). Catalysed by valyl-tRNA synthetase: valS (IMCC3135_24950).
  L-Aspartate => L-Aspartyl-tRNA(Asp). tRNA(Asp) + L-Aspartate + ATP <=> L-Aspartyl-tRNA(Asp) + Diphosphate + AMP (R05577, EC 6.1.1.12). Catalysed by aspartyl-tRNA synthetase: aspS (IMCC3135_27620).
  L-Glutamate => L-Glutamyl-tRNA(Glu). tRNA(Glu) + L-Glutamate + ATP <=> L-Glutamyl-tRNA(Glu) + Diphosphate + AMP (R05578, EC 6.1.1.17). Catalysed by glutamyl-tRNA synthetase: gltX (IMCC3135_29000).
  L-Serine => L-Seryl-tRNA(Sec). ATP + L-Serine + tRNA(Sec) <=> AMP + Diphosphate + L-Seryl-tRNA(Sec) (R08218, EC 6.1.1.11). Catalysed by seryl-tRNA synthetase: serS.

## Other genes on the map
  IMCC3135_01845: tRNA-Ile [K14227]
  IMCC3135_02375: tRNA-Phe [K14231]
  IMCC3135_08295: tRNA-Tyr [K14236]

This pathway is Aminoacyl-tRNA biosynthesis - Granulosicoccus antarcticus.
KEGG pathway gai00970
Class: Genetic Information Processing > Translation
